# Ether lipid metabolism - Paralichthys olivaceus (Japanese flounder)
KEGG pathway pov00565
Organism: Paralichthys olivaceus (Japanese flounder) (Eukaryotes > Animals > Fishes > other Teleostei)
Projected from a reference pathway through KEGG orthologs, so not all of it need apply to this organism.
Class: Metabolism > Lipid metabolism

[Sulfoglycolipids biosynthesis, ceramide/1-alkyl-2-acylglycerol => sulfatide/seminolipid (module M00067, complete in this genome)]
1) N-Acylsphingosine => Galactosylceramide. UDP-alpha-D-galactose + N-Acylsphingosine <=> UDP + Galactosylceramide (R01500, EC 2.4.1.47). Catalysed by ceramide galactosyltransferase: ugt8 (109637829).
2) Galactosylceramide => Sulfatide. 3'-Phosphoadenylyl sulfate + Galactosylceramide <=> Adenosine 3',5'-bisphosphate + Sulfatide (R04017, EC 2.8.2.11). Catalysed by galactosylceramide sulfotransferase: gal3st1b (109626514), 109627347, gal3st1a (109638198).
3) New starting compound: 1-Alkyl-2-acylglycerol => Galactosyl-1-alkyl-2-acylglycerol. 1-Alkyl-2-acylglycerol + UDP-alpha-D-galactose <=> Galactosyl-1-alkyl-2-acylglycerol + UDP (R10804, EC 2.4.1.47). Catalysed by ceramide galactosyltransferase: ugt8.
4) Galactosyl-1-alkyl-2-acylglycerol => Seminolipid. 3'-Phosphoadenylyl sulfate + Galactosyl-1-alkyl-2-acylglycerol <=> Adenosine 3',5'-bisphosphate + Seminolipid (R10805, EC 2.8.2.11). Catalysed by galactosylceramide sulfotransferase: gal3st1b, 109627347, gal3st1a.

[Further reactions]
* 1-(1-Alkenyl)-sn-glycero-3-phosphocholine => sn-Glycero-3-phosphocholine. 1-(1-Alkenyl)-sn-glycero-3-phosphocholine + H2O <=> Aldehyde + sn-Glycero-3-phosphocholine (R02745, EC 3.3.2.2). Catalysed by alkenylglycerophosphocholine hydrolase: tmem86a (109638948).
* sn-Glycero-3-phosphoethanolamine => 1-(1-Alkenyl)-sn-glycero-3-phosphoethanolamine. 1-(1-Alkenyl)-sn-glycero-3-phosphoethanolamine + H2O <=> Aldehyde + sn-Glycero-3-phosphoethanolamine (R03415, EC 3.3.2.2). Catalysed by alkenylglycerophosphocholine hydrolase: tmem86a.
* 1-(1-Alkenyl)-sn-glycero-3-phosphoethanolamine => O-1-Alk-1-enyl-2-acyl-sn-glycero-3-phosphoethanolamine. Acyl-CoA + 1-(1-Alkenyl)-sn-glycero-3-phosphoethanolamine <=> CoA + O-1-Alk-1-enyl-2-acyl-sn-glycero-3-phosphoethanolamine (R04413, EC 2.3.1.121). Catalysed by lysophospholipid acyltransferase: lpcat4 (109644992).
* O-1-Alk-1-enyl-2-acyl-sn-glycero-3-phosphoethanolamine => 1-(1-Alkenyl)-sn-glycero-3-phosphoethanolamine. O-1-Alk-1-enyl-2-acyl-sn-glycero-3-phosphoethanolamine + H2O <=> 1-(1-Alkenyl)-sn-glycero-3-phosphoethanolamine + Carboxylate (R07379, EC 3.1.1.4). Catalysed by secretory phospholipase A2: pla2g3 (109625980), 109627268, proca1 (109630004), 109633644, pla2g1b (109633769), pla2g10 (109634178), pla2g12b (109636125), pla2g12a (109638354), 109639834, 109639835; phospholipase B1, membrane-associated: 109632440, 109635983, plb1 (109636333), 109642035; cytosolic phospholipase A2: pla2g4ab (109636707), 109641948; calcium-independent phospholipase A2: pla2g6 (109639269).
* 1-(1-Alkenyl)-sn-glycero-3-phosphoethanolamine => 1-(1-Alkenyl)-sn-glycero-3-phosphate. 1-(1-Alkenyl)-sn-glycero-3-phosphoethanolamine + H2O <=> 1-(1-Alkenyl)-sn-glycero-3-phosphate + Ethanolamine (R07388, EC 3.1.4.39). Catalysed by ectonucleotide pyrophosphatase/phosphodiesterase family member 2: enpp2 (109632031); lysophospholipase D: gdpd1 (109634527), gdpd3a (109639525).
* O-1-Alk-1-enyl-2-acyl-sn-glycero-3-phosphoethanolamine <=> 1-Alkenyl-2-acylglycerol. O-1-Alk-1-enyl-2-acyl-sn-glycero-3-phosphoethanolamine + CMP <=> 1-Alkenyl-2-acylglycerol + CDP-ethanolamine (R07384, EC 2.7.8.1). Catalysed by ethanolaminephosphotransferase: selenoi (109632504); choline/ethanolamine phosphotransferase: cept1b (109642404).
* O-1-Alk-1-enyl-2-acyl-sn-glycero-3-phosphoethanolamine => 2-Acyl-1-(1-alkenyl)-sn-glycero-3-phosphate. O-1-Alk-1-enyl-2-acyl-sn-glycero-3-phosphoethanolamine + H2O <=> 2-Acyl-1-(1-alkenyl)-sn-glycero-3-phosphate + Ethanolamine (R07385, EC 3.1.4.4). Catalysed by phospholipase D1/2: pld2 (109628714), pld1a (109644758); phospholipase D3/4: pld7 (109625367), pld4 (109627972), pld3 (109630385).
* 1-Alkyl-2-acetyl-sn-glycerol => 2-Acetyl-1-alkyl-sn-glycero-3-phosphocholine. CDP-choline + 1-Alkyl-2-acetyl-sn-glycerol <=> CMP + 2-Acetyl-1-alkyl-sn-glycero-3-phosphocholine (R04321, EC 2.7.8.2). Catalysed by diacylglycerol cholinephosphotransferase: chpt1 (109641563); choline/ethanolamine phosphotransferase: cept1b.
* 2-Acetyl-1-alkyl-sn-glycero-3-phosphocholine => 1-Organyl-2-lyso-sn-glycero-3-phosphocholine. 2-Acetyl-1-alkyl-sn-glycero-3-phosphocholine + H2O <=> 1-Organyl-2-lyso-sn-glycero-3-phosphocholine + Acetate (R04452, EC 3.1.1.47). Catalysed by platelet-activating factor acetylhydrolase: pla2g7 (109632566); platelet-activating factor acetylhydrolase IB subunit alpha: pafah1b1a (109630239), 109635838; platelet-activating factor acetylhydrolase IB subunit beta/gamma: pafah1b2 (109628606), pafah1b3 (109633330).
* 1-Organyl-2-lyso-sn-glycero-3-phosphocholine => 2-Acetyl-1-alkyl-sn-glycero-3-phosphocholine. Acetyl-CoA + 1-Organyl-2-lyso-sn-glycero-3-phosphocholine <=> CoA + 2-Acetyl-1-alkyl-sn-glycero-3-phosphocholine (R03437, EC 2.3.1.67). Catalysed by lysophospholipid acyltransferase: lpcat4.
* 1-Radyl-2-acyl-sn-glycero-3-phosphocholine => 1-Organyl-2-lyso-sn-glycero-3-phosphocholine. 1-Radyl-2-acyl-sn-glycero-3-phosphocholine + H2O <=> 1-Organyl-2-lyso-sn-glycero-3-phosphocholine + Carboxylate (R07387, EC 3.1.1.4). Catalysed by secretory phospholipase A2: pla2g3, 109627268, proca1, 109633644, pla2g1b, pla2g10, pla2g12b, pla2g12a, 109639834, 109639835; phospholipase B1, membrane-associated: 109632440, 109635983, plb1, 109642035; cytosolic phospholipase A2: pla2g4ab, 109641948; calcium-independent phospholipase A2: pla2g6.
* 2-Acyl-1-alkyl-sn-glycero-3-phosphate => 1-Alkyl-2-acylglycerol. 2-Acyl-1-alkyl-sn-glycero-3-phosphate + H2O <=> 1-Alkyl-2-acylglycerol + Orthophosphate (R04162, EC 3.1.3.4). Catalysed by phospholipid phosphatase: plpp2b (109625771), plpp3 (109625796), plpp1a (109626273), 109627434, ppap2d (109633928), 109636493, 109636941, 109646992.
* 1-Alkyl-2-acylglycerol => 1-Alkyl-2-acylglycerophosphoethanolamine. CDP-ethanolamine + 1-Alkyl-2-acylglycerol <=> CMP + 1-Alkyl-2-acylglycerophosphoethanolamine (R06364, EC 2.7.8.1). Catalysed by ethanolaminephosphotransferase: selenoi; choline/ethanolamine phosphotransferase: cept1b.
* 1-Alkyl-2-acylglycerophosphoethanolamine => O-1-Alk-1-enyl-2-acyl-sn-glycero-3-phosphoethanolamine. 1-Alkyl-2-acylglycerophosphoethanolamine + 2 Ferrocytochrome b5 + Oxygen + 2 H+ <=> O-1-Alk-1-enyl-2-acyl-sn-glycero-3-phosphoethanolamine + 2 Ferricytochrome b5 + 2 H2O (R04571, EC 1.14.19.77). Catalysed by plasmanylethanolamine desaturase: peds1b (109640617), peds1a (109641788).
* 1-Alkyl-2-acylglycerol => 1-Radyl-2-acyl-sn-glycero-3-phosphocholine. 1-Alkyl-2-acylglycerol + CDP-choline <=> 1-Radyl-2-acyl-sn-glycero-3-phosphocholine + CMP (R07389, EC 2.7.8.2). Catalysed by diacylglycerol cholinephosphotransferase: chpt1; choline/ethanolamine phosphotransferase: cept1b.
* Acylglycerone phosphate => O-Alkylglycerone phosphate. Acylglycerone phosphate + Long-chain alcohol <=> O-Alkylglycerone phosphate + Long-chain acid anion (R04311, EC 2.5.1.26). Catalysed by alkyldihydroxyacetonephosphate synthase: agps (109631326).

[Modules complete in this genome]
* Sulfoglycolipids biosynthesis, ceramide/1-alkyl-2-acylglycerol => sulfatide/seminolipid (M00067)
